Urate degradation in Amycolatopsis sacchari

Class: Purine metabolism. Proteins placed by automatic annotation (unreviewed entries).

Sub-pathway: (S)-allantoin from urate
Step 1 of 3: factor independent urate hydroxylase (EC 1.7.3.3). Genes: SAMN05421835_121116 (A0A1I3ZN23)
  urate + O2 + H2O = 5-hydroxyisourate + H2O2 [RHEA:21368]
